Glycogen biosynthesis in Strongylus vulgaris

Class: Glycan biosynthesis. Proteins placed by automatic annotation (unreviewed entries).

Member: glycogen(starch) synthase (EC 2.4.1.11). Genes: SVUK_LOCUS8468 (A0A3P7IKL2), SVUK_LOCUS9428 (A0A3P7IMX5), SVUK_LOCUS3982 (A0A3P7ITY7), SVUK_LOCUS9431 (A0A3P7J214)
  [(1->4)-alpha-D-glucosyl](n) + UDP-alpha-D-glucose = [(1->4)-alpha-D-glucosyl](n+1) + UDP + H(+) [RHEA:18549]
Member: UTP--glucose-1-phosphate uridylyltransferase (EC 2.7.7.9). Genes: SVUK_LOCUS245 (A0A3P7IL26), SVUK_LOCUS20538 (A0A3P7JIP2), SVUK_LOCUS16526 (A0A3P7LQM8), SVUK_LOCUS16566 (A0A3P7LQR4)
  alpha-D-glucose 1-phosphate + UTP + H(+) = UDP-alpha-D-glucose + diphosphate [RHEA:19889]
Other members. Genes: SVUK_LOCUS12200 (A0A3P7LD30)
